Sesquiterpenoid and triterpenoid biosynthesis in Sordaria macrospora (strain ATCC MYA-333 / DSM 997 / K(L3346) / K-hell)
Subsystem of Path2Models BMID000000141434, a genome-scale metabolic model of Sordaria macrospora (strain ATCC MYA-333 / DSM 997 / K(L3346) / K-hell). It holds 3 reactions and 2 genes.
The model assigns no subsystems; reactions are grouped by the KEGG pathway of their KEGG reaction, so a group may be only a fragment of its pathway. Arrows are two-way because the pipeline did not curate directions.

1. farnesyl-diphosphate:farnesyl-diphosphate farnesyltransferase, EC 2.5.1.-, 2.5.1.103, 2.5.1.21, 2.5.1.96
   2 Farnesyl diphosphate ⇌ diphosphate(3-) + presqualene diphosphate  (intracellular)
   Genes: SMAC_07413

2. presqualene-diphosphate diphosphate-lyase (reducing, squalene-forming), EC 1.3.1.-, 1.3.1.96, 2.5.1.21
   H(+) + presqualene diphosphate + NADPH ⇌ diphosphate(3-) + squalene + NADP(+)  (intracellular)
   Genes: SMAC_07413

3. squalene,NADPH:oxygen oxidoreductase (2,3-epoxidizing), EC 1.14.13.132, 1.14.99.7
   H(+) + squalene + dioxygen + NADPH ⇌ (S)-2,3-epoxysqualene + H2O + NADP(+)  (intracellular)
   Genes: SMAC_00934